Organism: Bifidobacterium commune. Proteins placed by automatic annotation (unreviewed entries).

Sub-pathway: AMP from ADP
Step 1 of 1: adenylate kinase (EC 2.7.4.3). Genes: adk (GA0061077_0808, A0A1C4H472)
  AMP + ATP = 2 ADP [RHEA:12973]

Sub-pathway: AMP from adenine
Step 1 of 1: adenine phosphoribosyltransferase (EC 2.4.2.7). Genes: apt (GA0061077_0454, A0A1C4H1W9)
  AMP + diphosphate = 5-phospho-alpha-D-ribose 1-diphosphate + adenine [RHEA:16609]

Pathway: AMP biosynthesis via salvage pathway (purine metabolism) in Bifidobacterium commune.
